Tartrate degradation in Allobosea caraganae

Class: Carbohydrate acid metabolism. Proteins placed by automatic annotation (unreviewed entries).

Sub-pathway: 2-hydroxy-3-oxosuccinate from L-tartrate
Step 1 of 1: tartrate dehydrogenase (EC 1.1.1.93); D-malate dehydrogenase (decarboxylating) (EC 1.1.1.83); tartrate decarboxylase (EC 4.1.1.73). Genes: DWE98_15505 (A0A370L4D6)
  (2R,3S)-tartrate + NAD(+) = 2-hydroxy-3-oxosuccinate + NADH + H(+) [RHEA:16457]
  tartrate + NAD(+) = 2-hydroxy-3-oxosuccinate + NADH + H(+) [RHEA:18853]
  (R)-malate + NAD(+) = pyruvate + CO2 + NADH [RHEA:18365]
  (2R,3R)-tartrate + H(+) = (R)-glycerate + CO2 [RHEA:13317]
  (2R,3R)-tartrate + NAD(+) = 2-hydroxy-3-oxosuccinate + NADH + H(+) [RHEA:15209]
Step 1 of 1: tartrate dehydrogenase (EC 1.1.1.93); tartrate decarboxylase (EC 4.1.1.73); D-malate dehydrogenase (decarboxylating) (EC 1.1.1.83). Genes: DWE98_20425 (A0A370L2B3)
  tartrate + NAD(+) = 2-hydroxy-3-oxosuccinate + NADH + H(+) [RHEA:18853]
  (2R,3R)-tartrate + NAD(+) = 2-hydroxy-3-oxosuccinate + NADH + H(+) [RHEA:15209]
  (2R,3R)-tartrate + H(+) = (R)-glycerate + CO2 [RHEA:13317]
  (R)-malate + NAD(+) = pyruvate + CO2 + NADH [RHEA:18365]
  (2R,3S)-tartrate + NAD(+) = 2-hydroxy-3-oxosuccinate + NADH + H(+) [RHEA:16457]
